Clusters of the STRING functional association network
Organism: Vibrio mimicus

Mixed, incl. Hpt domain, and Endonuclease/exonuclease/phosphatase: VM_05450, VM_05455, VM_05465, VM_05470, VM_05475, VM_05480, VM_05485
Mixed, incl. Polysaccharide export protein, and CoA-binding domain: VM_05460, VM_10440, VM_10445, VM_10450, VM_10455, VM_10465
Polysaccharide biosynthetic process, and Nucleotide-diphospho-sugar transferases: VM_14300, VM_14305, VM_14310, VM_14315, VM_14320, VM_14325, VM_14330, VM_14335, VM_14340, VM_14345, VM_14350, VM_14355, VM_14360, VM_14365, VM_14370, VM_14380, VM_14385, VM_14390, waaF, VM_14400, VM_14405, VM_14415, VM_14420, VM_14425, VM_14430
Mixed, incl. O antigen metabolic process, and DegT/DnrJ/EryC1/StrS aminotransferase family: VM_14300, VM_14305, VM_14310, VM_14315, VM_14320, VM_14325, VM_14330, VM_14335, VM_14340, VM_14345, VM_14350, VM_14355, VM_14365
Mixed, incl. O antigen metabolic process, and Oxidoreductase family, C-terminal alpha/beta domain: VM_14320, VM_14330, VM_14345, VM_14350, VM_14355, VM_14365
Mixed, incl. Glycosyl transferase, family 9, and NodB homology domain: VM_14380, VM_14390, waaF, VM_14400, VM_14405, VM_14430
Cysteine biosynthetic process from serine, and Biofilm formation - Vibrio cholerae: VM_01700, cysS, cysK, VM_10480, VM_10485, VM_10490, VM_10495, VM_10500, VM_10505, VM_10510, VM_10515, VM_10520, VM_10525, VM_10530, VM_10535, VM_12515
Biofilm formation - Vibrio cholerae: VM_10480, VM_10485, VM_10490, VM_10495, VM_10500, VM_10510, VM_10515, VM_10520, VM_10530, VM_10535
O-Antigen nucleotide sugar biosynthesis, and Intramembrane lipid transporter activity: VM_10485, VM_10490, VM_10515, VM_10530, VM_10535
Cysteine biosynthetic process from serine: VM_01700, cysS, cysK, VM_10505, VM_10525, VM_12515
Mixed, incl. Lipopolysaccharide biosynthesis, and Lipopolysaccharide transport: mgtE, VM_02270, VM_02275, ptsN, VM_02285, lptB, lptA, lptC, VM_02310, VM_02315, VM_02320, lptF, VM_02445, hldE, lpxC, lpxD, fabZ, lpxA, lpxB, gmhA, kdsA, VM_05655, msbA, lpxK, VM_05675, kdsB, lpxH, VM_10610, VM_11825, hldD, VM_14410, kdkA, VM_14440, VM_14445, VM_14450, slmA, lpxL, msbB
Lipopolysaccharide biosynthesis, and Lipopolysaccharide core region metabolic process: VM_02310, VM_02315, hldE, lpxC, lpxD, fabZ, lpxA, lpxB, gmhA, kdsA, lpxK, kdsB, lpxH, VM_10610, hldD, VM_14410, kdkA, VM_14440, VM_14445, VM_14450, slmA, lpxL, msbB
Lipid A biosynthesis, and Lipopolysaccharide biosynthesis: VM_02310, VM_02315, lpxC, lpxD, fabZ, lpxA, lpxB, kdsA, lpxK, kdsB, lpxH, VM_14410
Lipopolysaccharide biosynthesis, and Lipid A biosynthesis: VM_02310, VM_02315, kdsA, lpxK, kdsB, VM_14410
Lipid A biosynthesis: lpxC, lpxD, fabZ, lpxA, lpxB, lpxH
Lipopolysaccharide core region metabolic process: hldE, gmhA, VM_10610, hldD, kdkA, VM_14440, VM_14445, VM_14450
Mixed, incl. Lipopolysaccharide transport, and Calcium ion transport: mgtE, VM_02270, VM_02275, ptsN, VM_02285, lptB, lptA, lptC, VM_02320, lptF, VM_02445, VM_11825
Lipopolysaccharide transport: lptB, lptA, lptC, lptF, VM_02445
Mixed, incl. PEP-utilising enzyme, N-terminal, and Ribosome hibernation promoting factor/RaiA: VM_02270, VM_02275, ptsN, VM_02285, VM_11825
Protein export: ftsY, secB, secY, secA, secF, secD, yajC, VM_11995, ffh, secE, yidC
Mixed, incl. Phosphoglycolate phosphatase-like, domain 2, and MFS_1 like family: VM_06430, VM_06435, VM_06440, VM_06445, VM_06455, VM_06460, VM_06465, VM_06470, focA, VM_06480, VM_06525, VM_14135, VM_16575, VM_17275, VM_17280, VM_17285, VM_18245
Mixed, incl. Formate transport, and NAD(P)-binding domain: VM_06455, VM_06460, VM_06465, VM_06470, focA, VM_06480
Mixed, incl. Phosphoglycolate phosphatase-like, domain 2, and MFS_1 like family: VM_06525, VM_14135, VM_16575, VM_17275, VM_17280, VM_17285, VM_18245
Intracellular protein transmembrane transport: secY, secA, VM_11995, secE, yidC
Mixed, incl. Molybdopterin cofactor metabolic process, and Cytochrome complex assembly: ccmA, ccmB, ccmC, ccmD, ccmE, VM_04680, VM_04685, VM_04690, ccmI, torD, torE, torC, torA, VM_07300, mobA, VM_07310, VM_07315, VM_07320, VM_07325, VM_07330, fdhD, VM_07350, VM_07355, VM_07360, VM_07365, VM_07370, VM_07375, VM_07380, VM_07385, VM_07390, nrfF, VM_08555, VM_08560, nrfD, nrfC, VM_08575, VM_09965, VM_09970, moaC, moaB, moaA, VM_16340, moeB, napF, napD, napA, VM_16620, VM_16625, VM_16630, modC, VM_16950, modA, VM_17100, fdhD-2
Mixed, incl. Molybdopterin cofactor metabolic process, and Molybdenum: VM_07300, mobA, VM_07310, VM_07315, VM_07320, VM_07325, VM_07330, fdhD, VM_07350, VM_07355, VM_07360, VM_07365, VM_07370, VM_07375, VM_07380, VM_07385, VM_07390, VM_09965, VM_09970, moaC, moaB, moaA, VM_16340, moeB, modC, VM_16950, modA, VM_17100, fdhD-2
Mixed, incl. Molybdopterin cofactor metabolic process, and Formate oxidation: VM_07300, mobA, VM_07310, VM_07315, VM_07320, VM_07325, VM_07330, fdhD, VM_07350, VM_07355, VM_07360, VM_07365, VM_07370, VM_07375, VM_07380, VM_07385, VM_07390
Mixed, incl. Formate oxidation, and Twin-arginine translocation pathway, signal sequence, bacterial/archaeal: fdhD, VM_07350, VM_07355, VM_07360, VM_07365, VM_07370, VM_07375, VM_07380, VM_07385, VM_07390
Formate oxidation, and TorD-like superfamily: VM_07360, VM_07365, VM_07375, VM_07380, VM_07385
Molybdenum cofactor biosynthesis, and PBP domain: VM_07300, mobA, VM_07310, VM_07315, VM_07320
Molybdopterin cofactor metabolic process, and Molybdate ion transport: VM_09965, VM_09970, moaC, moaB, moaA, VM_16340, moeB, modC, VM_16950, modA, VM_17100, fdhD-2
Molybdopterin cofactor metabolic process: VM_09965, VM_09970, moaC, moaB, moaA, VM_16340
Cytochrome complex assembly, and Multiheme cytochrome superfamily: ccmA, ccmB, ccmC, ccmD, ccmE, VM_04680, VM_04685, VM_04690, ccmI, torD, torE, torC, torA, nrfF, VM_08555, VM_08560, nrfD, nrfC, VM_08575, napF, napD, napA, VM_16620, VM_16625, VM_16630
Cytochrome complex assembly: ccmA, ccmB, ccmC, ccmD, ccmE, VM_04680, VM_04685, VM_04690, ccmI, nrfF, VM_08555, VM_08560, nrfD, nrfC, VM_08575
Cytochrome c-type biogenesis: ccmA, ccmB, ccmC, ccmD, ccmE
Cytochrome complex assembly, and 4Fe-4S dicluster domain: nrfF, VM_08555, VM_08560, nrfD, nrfC, VM_08575
Molybdopterin cofactor binding, and Multiheme cytochrome superfamily: torD, torE, torC, torA, napF, napD, napA, VM_16620, VM_16625, VM_16630
Multiheme cytochrome superfamily, and Nitrate assimilation: napF, napD, napA, VM_16620, VM_16625
Mixed, incl. Aerobic electron transport chain, and Cysteine transport: VM_05850, cydB, VM_05860, nrfA, VM_08950, VM_08955, hcp, VM_17080, hmp, VM_17865
Oxidoreductase activity, acting on other nitrogenous compounds as donors, and Globin/Protoglobin: nrfA, hcp, VM_17080, hmp, VM_17865
